Malonyl-CoA biosynthesis in Jejuia pallidilutea

Class: Lipid metabolism. Proteins placed by automatic annotation (unreviewed entries).

Sub-pathway: malonyl-CoA from acetyl-CoA
Step 1 of 1: biotin carboxylase (EC 6.3.4.14). Genes: JCM19538_1970 (A0A098LPX5), JCM19538_1252 (A0A098LTC0)
  N(6)-biotinyl-L-lysyl-[protein] + hydrogencarbonate + ATP = N(6)-carboxybiotinyl-L-lysyl-[protein] + ADP + phosphate + H(+) [RHEA:13501]
Step 1 of 1: acetyl-CoA carboxytransferase (EC 2.1.3.15). Genes: accA (JCM19538_616, A0A090VWD1), accD (JCM19538_2723, A0A090W3Z7)
  N(6)-carboxybiotinyl-L-lysyl-[protein] + acetyl-CoA = N(6)-biotinyl-L-lysyl-[protein] + malonyl-CoA [RHEA:54728]
